# purine metabolic pathway

Organism: Chinchilla lanigera
Source: Rat Genome Database Pathway Ontology annotations
Evidence codes: ISO sequence orthology

Those metabolic reactions involved in the synthesis, utilization and/or degradation of purines. Purines consist of a pyrimidine ring fused to an imidazole ring. The nucleobases adenine and guanine in DNA are purines.

Genes annotated directly: ISO from SMPDB (35):
- Ada (adenosine deaminase)
- Adcy10 (adenylate cyclase 10)
- Adsl (adenylosuccinate lyase)
- Adss2 (adenylosuccinate synthase 2)
- Ak1 (adenylate kinase 1)
- Ampd1 (adenosine monophosphate deaminase 1)
- Aprt (adenine phosphoribosyltransferase)
- Atad1 (ATPase family AAA domain containing 1)
- Atic (5-aminoimidazole-4-carboxamide ribonucleotide formyltransferase/IMP cyclohydrolase)
- Dguok (deoxyguanosine kinase)
- Entpd5 (ectonucleoside triphosphate diphosphohydrolase 5)
- Entpd8 (ectonucleoside triphosphate diphosphohydrolase 8)
- Gart (phosphoribosylglycinamide formyltransferase, phosphoribosylglycinamide synthetase, phosphoribosylaminoimidazole synthetase)
- Gda (guanine deaminase)
- Gmpr (guanosine monophosphate reductase)
- Gmps (guanosine monophosphate synthase)
- Gucy1a2 (guanylate cyclase 1 soluble subunit alpha 2)
- Gucy1b1 (guanylate cyclase 1 soluble subunit beta 1)
- Guk1 (guanylate kinase 1)
- Hprt1 (hypoxanthine phosphoribosyltransferase 1)
- Impdh1 (inosine monophosphate dehydrogenase 1)
- Itpa (inosine triphosphatase)
- Nme6 (NME/NM23 nucleoside diphosphate kinase 6)
- Nt5c2 (5'-nucleotidase, cytosolic II)
- Nudt2 (nudix hydrolase 2)
- Nudt5 (nudix hydrolase 5)
- Paics (phosphoribosylaminoimidazole carboxylase and phosphoribosylaminoimidazolesuccinocarboxamide synthase)
- Pde10a (phosphodiesterase 10A)
- Pde4d (phosphodiesterase 4D)
- Pfas (phosphoribosylformylglycinamidine synthase)
- Pnp (purine nucleoside phosphorylase)
- Ppat (phosphoribosyl pyrophosphate amidotransferase)
- Prps1l1 (phosphoribosyl pyrophosphate synthetase 1 like 1)
- Rrm1 (ribonucleotide reductase catalytic subunit M1)
- Rrm2 (ribonucleotide reductase regulatory subunit M2)

Further genes annotated to more specific terms (9):
Prps2 Prps1 Impdh2 Ak3 Ak4 Taf9 Ak2 Adss1 Ak5

Identifier: PW:0000031
Parent terms: is a nucleotide metabolic pathway
Child terms with annotated genes: purine biosynthetic pathway (20)
